Lipoprotein biosynthesis (N-acyl transfer) in Tessaracoccus rhinocerotis

Class: Protein modification. Proteins placed by automatic annotation (unreviewed entries).

Member: apolipoprotein N-acyltransferase (EC 2.3.1.269). Genes: lnt (FOJ82_11955, A0A553JXT2), lnt (FOJ82_12055, A0A553JXW0)
  N-terminal S-1,2-diacyl-sn-glyceryl-L-cysteinyl-[lipoprotein] + a glycerophospholipid = N-acyl-S-1,2-diacyl-sn-glyceryl-L-cysteinyl-[lipoprotein] + a 2-acyl-sn-glycero-3-phospholipid + H(+) [RHEA:48228]
